Organism: Salvia bowleyana
Source: MapMan bin assignment (PLAZA 5.0)

Genes assigned to this bin (1):
- SalBow8G1580

MapMan bin: Cell cycle organisation > mitosis and meiosis > chromatin condensation > condensin I/II complex > component CAP-E2/SMC2
Identifier: 13.3.1.1.2
Parent bin: Cell cycle organisation > mitosis and meiosis > chromatin condensation > condensin I/II complex
